1,4-dihydroxy-2-naphthoate biosynthesis in Lentzea xinjiangensis

Class: Quinol/quinone metabolism. Proteins placed by automatic annotation (unreviewed entries).

Sub-pathway: 1,4-dihydroxy-2-naphthoate from chorismate
Step 2 of 7: 2-succinyl-5-enolpyruvyl-6-hydroxy-3-cyclohexene-1-carboxylic-acid synthase (EC 2.2.1.9). Genes: menD (SAMN05216188_101666, A0A1H9B6E3)
  isochorismate + 2-oxoglutarate + H(+) = 5-enolpyruvoyl-6-hydroxy-2-succinyl-cyclohex-3-ene-1-carboxylate + CO2 [RHEA:25593]
Step 4 of 7: o-succinylbenzoate synthase (EC 4.2.1.113). Genes: menC (SAMN05216188_102557, A0A1H9EI20)
  (1R,6R)-6-hydroxy-2-succinyl-cyclohexa-2,4-diene-1-carboxylate = 2-succinylbenzoate + H2O [RHEA:10196]
Step 6 of 7: 1,4-dihydroxy-2-naphthoyl-CoA synthase (EC 4.1.3.36). Genes: menB (SAMN05216188_101665, A0A1H9B634)
  2-succinylbenzoyl-CoA + H(+) = 1,4-dihydroxy-2-naphthoyl-CoA + H2O [RHEA:26562]

Not placed at a step:
Other members. Genes: SAMN05216188_12885 (A0A1H9VWW4)
